CTP biosynthesis via salvage pathway in Rothia terrae

Class: Pyrimidine metabolism. Proteins placed by automatic annotation (unreviewed entries).

Sub-pathway: CTP from cytidine
Step 1 of 3: uridine/cytidine kinase (EC 2.7.1.48). Genes: udk (IDM49_04220, A0A7H2BFN0)
  cytidine + ATP = CMP + ADP + H(+) [RHEA:24674]
  uridine + ATP = UMP + ADP + H(+) [RHEA:16825]
